Biotin metabolism - Pelecanus crispus (Dalmatian pelican)
KEGG pathway pcri00780
Organism: Pelecanus crispus (Dalmatian pelican) (Eukaryotes > Animals > Birds > other Neoaves)
Derived from the reference map by orthology, which does not show that the pathway is active here.
Class: Metabolism > Metabolism of cofactors and vitamins

Biotin (vitamin H or vitamin B7) is the essential cofactor of biotin-dependent carboxylases, such as pyruvate carboxylase and acetyl-CoA carboxylase. Mammals cannot synthesize biotin, while in bacteria, fungi, and plants it is synthesized from pimelate thioester through different pathways. In E. coli and many organisms, pimelate thioester is derived from malonyl-ACP. The pathway starts with the methylation to malonyl-ACP methyl ester, followed by the fatty acid chain elongation cycle to form pimeloyl-ACP methyl ester, which is then demethylated to form pimeloyl-ACP. Pimeloyl-ACP is converted to biotin through the final four steps in the biotin bicyclic ring assembly, which are conserved among biotin-producing organisms. In B. subtilis, biotin is derived from pimeloyl-ACP formed by oxidative cleavage of long-chain acyl-ACPs. Some bacteria synthesize biotin from pimeloyl-CoA derived from pimelate. Biotin is covalently attached to biotin-dependent carboxylase by biotin protein ligase, also known as holocarboxylase synthase in mammals, to form an active holocarboxylase. After degradation of the biotinylated carboxylase into biocytin, it is further degraded by biotinidase to release free biotin, which is recycled in holocarboxylase synthesis. Biotin is catabolized by beta-oxidation of the valeric acid side chain or oxidation of sulfur in the heterocyclic ring.

## Reactions
* Malonyl-[acp] methyl ester => 3-Ketoglutaryl-[acp] methyl ester. Malonyl-[acp] methyl ester + Malonyl-[acyl-carrier protein] <=> 3-Ketoglutaryl-[acp] methyl ester + CO2 + Acyl-carrier protein (R10115, EC 2.3.1.179). Catalysed by 3-oxoacyl-[acyl-carrier-protein] synthase II: OXSM (104025692).
* Glutaryl-[acp] methyl ester => 3-Ketopimeloyl-[acp] methyl ester. Glutaryl-[acp] methyl ester + Malonyl-[acyl-carrier protein] <=> 3-Ketopimeloyl-[acp] methyl ester + CO2 + Acyl-carrier protein (R10119, EC 2.3.1.179). Catalysed by 3-oxoacyl-[acyl-carrier-protein] synthase II: OXSM.
* Biotin => Biotinyl-5'-AMP. ATP + Biotin <=> Diphosphate + Biotinyl-5'-AMP (R01074, EC 6.3.4.10, 6.3.4.11, 6.3.4.15, 6.3.4.9). Catalysed by biotin---protein ligase: 104037019.
* Biotinyl-5'-AMP => Holo-[carboxylase]. Biotinyl-5'-AMP + Apo-[carboxylase] <=> AMP + Holo-[carboxylase] (R05145, EC 6.3.4.10, 6.3.4.11, 6.3.4.15, 6.3.4.9). Catalysed by biotin---protein ligase: 104037019.
* Biocytin => L-Lysine + Biotin. Biocytin + H2O <=> Biotin + L-Lysine (R01077, EC 3.5.1.12). Catalysed by biotinidase: BTD (104036901).
